Riboflavin metabolism in Methanothermus fervidus DSM 2088
Subsystem of KBase model GCF_000166095.1, a genome-scale metabolic model of Methanothermus fervidus DSM 2088. It holds 9 reactions and 4 genes.
The model file names no subsystems; reactions are grouped by the subsystem or pathway that their identifiers have in BiGG, VMH, KEGG or MetaCyc, so a group may be only a fragment of its pathway.

reaction | equation | compartment | EC | gene rule | PMID
rxn05040_c0: D-ribulose 5-phosphate formate-lyase (L-3,4-dihydroxybutan-2-one 4-phosphate-forming) | D-Ribulose5-phosphate -> Formate + H+ + 3-4-dihydroxy-2-butanone4-phosphate | cytosol | 4.1.99.12 | ribB [MFER_RS01735] | -
rxn03080_c0: 5-amino-6-(D-ribitylamino)uracil butanedionetransferase | 4--1-D-Ribitylamino-5-aminouracil + 3-4-dihydroxy-2-butanone4-phosphate <-> 2 H2O + Phosphate + H+ + 6-7-Dimethyl-8--1-D-ribityllumazine | cytosol | 2.5.1.78 | ribH [MFER_RS02975] | -
rxn00048_c0: 6,7-Dimethyl-8-(1-D-ribityl)lumazine:6,7-dimethyl-8-(1-D-ribityl)lumazine 2,3-butanediyltransferase | H+ + 2 6-7-Dimethyl-8--1-D-ribityllumazine -> Riboflavin + 4--1-D-Ribitylamino-5-aminouracil | cytosol | 2.5.1.9 | ribC [MFER_RS01030] | -
rxn00391_c0: Riboflavin-5-phosphate phosphohydrolase (acid optimum) | Phosphate + Riboflavin -> H2O + FMN | cytosol | 3.1.3.-, 3.1.3.102, 3.1.3.2 | - | -
rxn00121_c0: FAD nucleotidohydrolase | AMP + FMN + 2 H+ -> H2O + FAD | cytosol | 3.6.1.18, 3.6.1.9 | - | -
rxn02474_c0: 5-amino-6-(5-phosphoribitylamino)uracil:NADP+ 1'-oxidoreductase | NADP + 5-Amino-6--5-phosphoribitylaminouracil <-> NADPH + H+ + 5-Amino-6--5-phosphoribosylaminouracil | cytosol | 1.1.1.193 | MFER_RS03025 | -
rxn00300_c0: GTP 7,8-8,9-dihydrolase (diphosphate-forming) | 3 H2O + GTP -> PPi + Formate + 3 H+ + 2,5-Diamino-6-(5'-phosphoribosylamino)-4-pyrimidineone | cytosol | 3.5.4.25 | - | -
rxn02475_c0: 2,5-Diamino-6-hydroxy-4-(5-phosphoribosylamino)-pyrimidine 2-aminohydrolase | H2O + H+ + 2,5-Diamino-6-(5'-phosphoribosylamino)-4-pyrimidineone -> NH3 + 5-Amino-6--5-phosphoribosylaminouracil | cytosol | 3.5.4.26 | MFER_RS03025 | -
rxn05039_c0: pyrimidine phosphatase | H2O + 5-Amino-6--5-phosphoribitylaminouracil -> Phosphate + 4--1-D-Ribitylamino-5-aminouracil | cytosol | 3.1.3.-, 3.1.3.104 | - | -